acyl-CoA hydrolysis

Organism: Zea mays Ky21
Source: MaizeGDB_E2P2_Ky21 E2P2 pathway table (computationally predicted pathway/genome database)

Reactions in order:
1. a 2,3,4-saturated fatty acyl CoA + H2O => a 2,3,4-saturated fatty acid + coenzyme A + H+ (EC 3.1.2.20; THIOESTER-RXN; location: periplasm (sensu Gram-negative Bacteria), cytosol)
   enzyme: acyl-CoA hydrolase, encoded by Zm00031ab106980, Zm00031ab150700, Zm00031ab282420, Zm00031ab447070

Genes (4): Zm00031ab106980, Zm00031ab150700, Zm00031ab282420, Zm00031ab447070

Identifier: PWY-5148
Synonyms: acyl-CoA thioesterase pathway
Pathway class: Fatty Acid and Lipid Biosynthesis
Evidence in the reference record: experimental

Summary (from the reference record of this pathway):
Acyl-CoA thioesterase hydrolyzes fatty acyl-CoAs to free fatty acids. In eukaryotes, the enzyme activity has been detected in the cytosol, ER, mitochondrion and peroxisome. In prokaryotes, the enzymes activity is localized in the periplasm and cytosol. The physiological roles of acyl-CoA thioesterase remain unclear. Works in animal and yeast shed some preliminary clue about the involvement of the enzyme in fatty acid oxidation. ACH2 is the first cloned plant acyl-CoA thioesterase[PMID 14660652]. The gene is highly expressed in mature tissues rather than in germinating seedlings where fatty acid beta-oxidation predominantly occurs. It indicates the role of ACH2 is not linked to fatty acid oxidation.
